Pentose phosphate pathway in Atractosteus spatula

Class: Carbohydrate degradation. Proteins placed by automatic annotation (unreviewed entries).

Sub-pathway: D-ribose 5-phosphate from D-ribulose 5-phosphate (non-oxidative stage)
Step 1 of 1: ribose-5-phosphate isomerase (EC 5.3.1.6). Genes: Rpia (GTO95_0012750, A0A8J7P3E8)
  aldehydo-D-ribose 5-phosphate = D-ribulose 5-phosphate [RHEA:14657]

Sub-pathway: D-ribulose 5-phosphate from D-glucose 6-phosphate (oxidative stage)
Step 1 of 3: glucose-6-phosphate dehydrogenase (NADP(+)) (EC 1.1.1.49); glucose-6-phosphate dehydrogenase [NAD(P)(+)] (EC 1.1.1.363). Genes: G6pd (GTO95_0005870, A0A8J7TG18)
  D-glucose 6-phosphate + NADP(+) = 6-phospho-D-glucono-1,5-lactone + NADPH + H(+) [RHEA:15841]
Step 2 of 3: 6-phosphogluconolactonase (EC 3.1.1.31). Genes: Pgls (GTO95_0014720, A0A8J7NUJ0)
  6-phospho-D-glucono-1,5-lactone + H2O = 6-phospho-D-gluconate + H(+) [RHEA:12556]

Not placed at a step:
Other members. Genes: Taldo1 (GTO95_0015624, A0A8J7NNQ9)
